Valine, leucine, and isoleucine metabolism in Traorella massiliensis Marseille P3110
Subsystem of EMBL GEMs Traorella massiliensis Marseille P3110, a genome-scale metabolic model of Traorella massiliensis Marseille P3110. It holds 10 reactions and 3 genes.
The model file names no subsystems; reactions are grouped by the subsystem or pathway that their identifiers have in BiGG, VMH, KEGG or MetaCyc, so a group may be only a fragment of its pathway.

reaction | equation | compartment | EC | gene rule | PMID
Acetolactate synthase | H+ + 2 Pyruvate → (S)-2-Acetolactate + CO2 | cytosol | 2.2.1.6 | - | -
Ketol-acid reductoisomerase (2,3-dihydroxy-3-methylbutanoate) | (R)-2,3-Dihydroxy-3-methylbutanoate + NADP+ ⇌ (S)-2-Acetolactate + H+ + NADPH | cytosol | 1.1.1.86 | - | -
Dihydroxy-acid dehydratase (2,3-dihydroxy-3-methylbutanoate) | (R)-2,3-Dihydroxy-3-methylbutanoate → 3-Methyl-2-oxobutanoate + H2O | cytosol | 4.2.1.9 | WP_071441328.1 | -
Valine transaminase | 2-Oxoglutarate + L-Valine ⇌ 3-Methyl-2-oxobutanoate + L-Glutamate | cytosol | 2.6.1.6 | WP_071441586.1 | -
Isoleucine transaminase | 2-Oxoglutarate + L-Isoleucine ⇌ (S)-3-Methyl-2-oxopentanoate + L-Glutamate | cytosol | 2.6.1.42 | WP_071441586.1 | -
Leucine transaminase | 2-Oxoglutarate + L-Leucine ⇌ 4-Methyl-2-oxopentanoate + L-Glutamate | cytosol | 2.6.1.67 | WP_071441586.1 | -
L-threonine deaminase | L-Threonine → 2-Oxobutanoate + Ammonium | cytosol | 4.3.1.19 | WP_071442847.1 | -
2-aceto-2-hydroxybutanoate synthase | 2-Oxobutanoate + H+ + Pyruvate → (S)-2-Aceto-2-hydroxybutanoate + CO2 | cytosol | 2.2.1.6 | - | -
Ketol-acid reductoisomerase (2-Acetolactate) | (S)-2-Aceto-2-hydroxybutanoate + H+ + NADPH ⇌ (R)-2,3-Dihydroxy-3-methylpentanoate + NADP+ | cytosol | 1.1.1.86 | - | -
Dihydroxy-acid dehydratase (2,3-dihydroxy-3-methylpentanoate) | (R)-2,3-Dihydroxy-3-methylpentanoate → (S)-3-Methyl-2-oxopentanoate + H2O | cytosol | 4.2.1.9 | WP_071441328.1 | -